Organism: Nelumbo nucifera
Source: SacredlotusCyc enzyme list, placed on PMN pathways by enzyme name (computationally predicted pathway/genome database)

Reactions in order:
1. S-adenosyl-L-methionine + H+ => S-adenosyl 3-(methylsulfanyl)propylamine + CO2 (EC 4.1.1.50)
   enzyme: S-adenosylmethionine decarboxylase, encoded by LOC104600521, LOC104612303, LOC104613135, LOC104597810, LOC104605387, LOC104596389
2. spermidine + S-adenosyl 3-(methylsulfanyl)propylamine => H+ + spermine + S-methyl-5'-thioadenosine (EC 2.5.1.22)
   enzyme: spermine synthase, encoded by LOC104600373

Genes (7): LOC104600521, LOC104612303, LOC104613135, LOC104597810, LOC104605387, LOC104596389, LOC104600373

Pathway name: spermine biosynthesis

Identifier: ARGSPECAT-PWY
Pathway class: Amide, Amidine, Amine, and Polyamine Biosynthesis
Part of: superpathway of polyamine biosynthesis
Linked pathways: spermine -> β-alanine biosynthesis; S-adenosyl-L-methionine -> S-adenosyl-L-methionine biosynthesis; spermidine -> spermidine biosynthesis I
Evidence in the reference record: experimental
References: PMID 3157043, 9573363

Summary (from the reference record of this pathway):
General Information: The polyamines (the most common of which are putrescine, spermidine and spermine) are a group of positively charged organic polycations that are involved in many biological processes, including binding to nucleic acids, stabilizing membranes, and stimulating several enzymes. In plants, polyamines have been involved in senescence and morphogenesis [PMID 11537482]. Their specific molecular functions in vivo are however not yet fully understood. putrescine and spermidine are found in all life forms, and spermine is found mostly in eukaryotes. spermine is formed by the addition of a propylamine moiety to spermidine, catalyzed by an aminopropyltransferase termed spermine synthase. The propylamine group is transferred from S-adenosyl 3-(methylthio)propylamine, which is produced by the action of the pyruvoyl-containing enzyme adenosylmethionine decarboxylase. The other product of the aminopropyltransferase reaction is S-methyl-5'-thioadenosine (MTA), which is recycled back to L-methionine.
